Ergothioneine biosynthesis in Geodermatophilus nigrescens

Class: Amino-acid biosynthesis. Proteins placed by automatic annotation (unreviewed entries).

Member: glutamate--cysteine ligase (EC 6.3.2.2). Genes: egtA (SAMN05444351_0058, A0A1M5CSC0)
  L-cysteine + L-glutamate + ATP = gamma-L-glutamyl-L-cysteine + ADP + phosphate + H(+) [RHEA:13285]
Member: L-histidine N(alpha)-methyltransferase (EC 2.1.1.44). Genes: egtD (SAMN05444351_0055, A0A1M5CS42)
  L-histidine + 3 S-adenosyl-L-methionine = hercynine + 3 S-adenosyl-L-homocysteine + 3 H(+) [RHEA:38471]
Member: gamma-glutamyl hercynylcysteine S-oxide synthase (EC 1.14.99.50). Genes: egtB (SAMN05444351_0057, A0A1M5CR35)
  gamma-L-glutamyl-L-cysteine + hercynine + O2 = gamma-L-glutamyl-hercynylcysteine S-oxide + H2O [RHEA:42672]
Member: gamma-glutamyl hercynylcysteine S-oxide hydrolase (EC 3.5.1.118). Genes: egtC (SAMN05444351_0056, A0A1M5CS58)
  gamma-L-glutamyl-hercynylcysteine S-oxide + H2O = S-(hercyn-2-yl)-L-cysteine S-oxide + L-glutamate [RHEA:42684]
Member: hercynylcysteine S-oxide lyase (EC 4.4.1.36). Genes: egtE (SAMN05444351_0050, A0A1M5CRQ5)
  S-(hercyn-2-yl)-L-cysteine S-oxide + AH2 + H(+) = ergothioneine + pyruvate + A + NH4(+) [RHEA:42688]
